Pathway: Phosphonate and phosphinate metabolism - Streptomyces scabiei
KEGG pathway scb00440
Organism: Streptomyces scabiei (Prokaryotes > Bacteria > Actinomycetota > Streptomyces)
Projected from a reference pathway through KEGG orthologs, so not all of it need apply to this organism.
Class: Metabolism > Metabolism of other amino acids

Natural products containing carbon-phosphorous bonds, so-called C-P compounds, are derivatives of phosphonate and phosphinate with substitution of alkyl group for hydrogen of phosphorus-hydrogen bonds. C-P compounds have been found in many organisms, but only protists and bacteria, mostly Actinobacteria, have biosynthetic capacity. A common reaction in the biosynthetic pathway is C-P bond forming reaction from phosphoenolpyruvate (PEP) to phosphonopyruvate (PnPy) catalyzed by PEP phosphomutase. 2-Aminoethylphosphonate (AEP) is the most abundant C-P compound in the natural world. AEP derivatives include phosphonoprotein, phosphonoglycan, and phosphonolipid. Other known C-P compounds are bioactive substances used in medicine (antibiotics) and agriculture (herbicide) such as fosfomycin, FR-33289, rhizocticin, and bialaphos.

Reactions
- Demethylphosphinothricin => N-Acetyldemethylphosphinothricin. Demethylphosphinothricin + Acetyl-CoA <=> N-Acetyldemethylphosphinothricin + CoA (R08871, EC 2.3.1.183). Catalysed by phosphinothricin acetyltransferase: SCAB_52901.
- L-Phosphinothricin => N-Acetylphosphinothricin. Acetyl-CoA + L-Phosphinothricin <=> CoA + N-Acetylphosphinothricin (R08938, EC 2.3.1.183). Catalysed by phosphinothricin acetyltransferase: SCAB_52901.

Compounds on the reference map, across all species
Pyruvate; Acetate; Glycine; Formate; Phosphoenolpyruvate; Acetaldehyde; D-Ribose 5-phosphate; D-Ribose 1,5-bisphosphate; Methane; 3-Phosphonopyruvate; Phosphonoacetaldehyde; 2-Aminoethylphosphonate; L-Phosphinothricin; 2-Amino-3-phosphonopropanoate; CMP-2-aminoethylphosphonate; CMP-N-trimethyl-2-aminoethylphosphonate; Diacylglyceryl-2-aminoethylphosphonate; Diacylglyceryl-N-trimethyl-2-aminoethylphosphonate; Lipophosphonoglycan; (2-Amino-1-hydroxyethyl)phosphonate; N-Monomethyl-2-aminoethylphosphonate; N-Dimethyl-2-aminoethylphosphonate; Ceramide 2-aminoethylphosphonate; Phosphonoacetate; Ciliatocholate; 1-Carboxyvinyl carboxyphosphonate; 3-(Hydrohydroxyphosphoryl)pyruvate; 2-Hydroxyethylphosphonate; Hydroxymethylphosphonate; Phosphonoformate; Bialaphos; N-Trimethyl-2-aminoethylphosphonate; Rhizocticin B; 2-Oxo-4-phosphonobutanoate; FR 900098; Formylphosphonate; Rhizocticin A; Phosphonoformyl-CMP; 2-Phosphinomethylmalate; Deamino-alpha-keto-demethylphosphinothricin; N-Acetyldemethylphosphinothricin; N-Acetyldemethylphosphinothricin tripeptide; N-Acetylbialaphos; N-Acetylphosphinothricin; Rhizocticin C; Rhizocticin D; Demethylphosphinothricin; Methylphosphonate; alpha-D-Ribose 1-methylphosphonate 5-triphosphate; alpha-D-Ribose 1-methylphosphonate 5-phosphate; alpha-D-Ribose 1,2-cyclic phosphate 5-phosphate; D-Ribose 2,5-bisphosphate; 3-Phosphinomethylmalate; 2-Acetamidoethylphosphonate; N-Ethylacetamide; (R)-2-(Phosphonomethyl)malate

Related pathways
- Glycolysis / Gluconeogenesis; Pentose phosphate pathway; Glycine, serine and threonine metabolism
